Organism: Selaginella moellendorffii
Source: MapMan bin assignment (PLAZA 5.0)

HDA9-PWR complex (5):
SMO361G0517, SMO367G1159, SMO361G0003, SMO118G0254, SMO351G0377

SNL-HDA19 complex (8):
SMO115G0316, SMO118G0267, SMO119G0353, SMO230G0007, SMO356G0426, SMO358G0151, SMO358G0319, SMO367G1159

Subgroup 3 (4):
SMO118G0445, SMO351G0377, SMO358G0151, SMO367G1159

MapMan bin: Chromatin organisation > post-translational histone modification > histone deacetylation > HD1 histone deacetylase family > class-I histone deacetylase activities
Identifier: 12.3.2.1.1
Parent bin: Chromatin organisation > post-translational histone modification > histone deacetylation > HD1 histone deacetylase family
Child terms with annotated genes: Chromatin organisation > post-translational histone modification > histone deacetylation > HD1 histone deacetylase family > class-I histone deacetylase activities > HDA9-PWR deacetylation complex (5); Chromatin organisation > post-translational histone modification > histone deacetylation > HD1 histone deacetylase family > class-I histone deacetylase activities > SNL-HDA19 histone deacetylase complex (8); Chromatin organisation > post-translational histone modification > histone deacetylation > HD1 histone deacetylase family > class-I histone deacetylase activities > histone deacetylase (HDA8) (4)
